Pathway: Sulfur metabolism - Phenylobacterium zucineum
KEGG pathway pzu00920
Organism: Phenylobacterium zucineum (Prokaryotes > Bacteria > Alphaproteobacteria > Phenylobacterium)
Projected from a reference pathway through KEGG orthologs, so not all of it need apply to this organism.
Class: Metabolism > Energy metabolism

## Cysteine biosynthesis, serine => cysteine (module M00021, complete in this genome)
(1) L-Serine => O-Acetyl-L-serine. L-Serine + Acetyl-CoA <=> O-Acetyl-L-serine + CoA (R00586, EC 2.3.1.30). Catalysed by serine O-acetyltransferase: cysE (PHZ_c2225).
(2) O-Acetyl-L-serine + Hydrogen sulfide => L-Cysteine. O-Acetyl-L-serine + Hydrogen sulfide <=> L-Cysteine + Acetate (R00897, EC 2.5.1.47). Catalysed by cysteine synthase: cysK (PHZ_c3357), cysB (PHZ_c1628).

## Assimilatory sulfate reduction, sulfate => H2S (module M00176, partly present)
(1) Sulfate <=> Adenylyl sulfate. ATP + Sulfate <=> Diphosphate + Adenylyl sulfate (R00529, EC 2.7.7.4). Catalysed by bifunctional enzyme CysN/CysC: PHZ_c2264; sulfate adenylyltransferase subunit 2: cysD (PHZ_c2263).
(2) Adenylyl sulfate => 3'-Phosphoadenylyl sulfate. ATP + Adenylyl sulfate <=> ADP + 3'-Phosphoadenylyl sulfate (R00509, EC 2.7.1.25). Catalysed by bifunctional enzyme CysN/CysC: PHZ_c2264.
(3) 3'-Phosphoadenylyl sulfate => Sulfite. Thioredoxin + 3'-Phosphoadenylyl sulfate <=> Thioredoxin disulfide + Sulfite + Adenosine 3',5'-bisphosphate (R02021, EC 1.8.4.8). Catalysed by phosphoadenosine phosphosulfate reductase: cysH (PHZ_c2040).
(4) Sulfite <=> Hydrogen sulfide. Hydrogen sulfide + 3 NADP+ + 3 H2O <=> Sulfite + 3 NADPH + 3 H+ (R00858, EC 1.8.1.2). Catalysed by sulfite reductase (NADPH) hemoprotein beta-component: cysI (PHZ_c2042).

## Dimethylsulfoniopropionate (DMSP) degradation, demethylation pathway, DMSP => methanethiol (module M00990, partly present)
(1) S,S-Dimethyl-beta-propiothetin => 3-(Methylthio)propanoate. Reaction R10333. No gene is listed for this step.
(2) 3-(Methylthio)propanoate => 3-(Methylthio)propanoyl-CoA. ATP + 3-(Methylthio)propanoate + CoA <=> AMP + Diphosphate + 3-(Methylthio)propanoyl-CoA (R10820, EC 6.2.1.44). Catalysed by 3-(methylthio)propionyl---CoA ligase: alkK (PHZ_c0671), PHZ_c2736.
(3) 3-(Methylthio)propanoyl-CoA => 3-(Methylthio)acryloyl-CoA. 3-(Methylthio)propanoyl-CoA + Acceptor <=> 3-(Methylthio)acryloyl-CoA + Reduced acceptor (R11130, EC 1.3.99.41). Catalysed by 3-(methylsulfanyl)propanoyl-CoA dehydrogenase: PHZ_c0558, acd (PHZ_c3354).
(4) 3-(Methylthio)acryloyl-CoA => Methanethiol + Acetaldehyde. Reaction R10936. No gene is listed for this step.

## Further reactions
- 3'-Phosphoadenylyl sulfate => Adenylyl sulfate. 3'-Phosphoadenylyl sulfate + H2O <=> Adenylyl sulfate + Orthophosphate (R00508, EC 3.1.3.7). Catalysed by 3'(2'), 5'-bisphosphate nucleotidase: cysQ (PHZ_c0294).
- O-Succinyl-L-homoserine + Hydrogen sulfide => Succinate + L-Homocysteine. O-Succinyl-L-homoserine + Hydrogen sulfide <=> L-Homocysteine + Succinate (R01288, EC 2.5.1.-). Catalysed by O-succinylhomoserine sulfhydrylase: PHZ_c2936.
- Hydrogen sulfide => Polysulfide. n Hydrogen sulfide + n Quinone <=> Polysulfide + n Hydroquinone (R10152, EC 1.8.5.4). Catalysed by sulfide:quinone oxidoreductase: PHZ_c0068.
- Thiosulfate => Sulfite. Thiosulfate + Cyanide ion <=> Sulfite + Thiocyanate (R01931, EC 2.8.1.1). Catalysed by thiosulfate/3-mercaptopyruvate sulfurtransferase: PHZ_c1629.
- L-Homoserine => O-Succinyl-L-homoserine. Succinyl-CoA + L-Homoserine <=> CoA + O-Succinyl-L-homoserine (R01777, EC 2.3.1.46). Catalysed by homoserine O-acetyltransferase/O-succinyltransferase: PHZ_c0955, PHZ_c0439.
- Alkanesulfonate => Sulfite. Alkanesulfonate + Reduced FMN + Oxygen <=> Aldehyde + FMN + Sulfite + H2O (R07210, EC 1.14.14.5). Catalysed by FMN reductase: PHZ_c3297.
- Methanesulfonic acid => Sulfite. Methanesulfonic acid + Reduced FMN + Oxygen <=> FMN + Sulfite + H2O + Formaldehyde (R10206, EC 1.14.14.34, 1.14.14.5). Catalysed by FMN reductase: PHZ_c3297.

## Other genes on the map
- PHZ_c1101: sulfate-binding protein [K23163]
- cysT (PHZ_c1102): sulfate transport system permease protein [K02046]
- PHZ_c1103: sulfate ABC transporter,permease protein [K02047]
- cysA (PHZ_c1104): sulfate ABC transporter ATP-binding protein [K02045; EC 7.3.2.3]

## Modules complete in this genome
- Cysteine biosynthesis, serine => cysteine (M00021)
